EMBL GEMs Janibacter indicus CGMCC 1 12511: Arginine and proline metabolism
Organism: Janibacter indicus CGMCC 1 12511
24 reactions and 23 genes.
The model file names no subsystems; reactions are grouped by the subsystem or pathway that their identifiers have in BiGG, VMH, KEGG or MetaCyc, so a group may be only a fragment of its pathway.

- N2-Acetyl-L-ornithine + H2O => Acetate + Ornithine in the cytosol. Acetylornithine deacetylase (EC 3.5.1.16), encoded by WP_084452722.1.
- Carbamoyl phosphate + Ornithine <=> L-Citrulline + H+ + Phosphate in the cytosol. Ornithine carbamoyltransferase (EC 2.1.3.3), encoded by WP_084451178.1.
- L-Aspartate + ATP + L-Citrulline => AMP + N(omega)-(L-Arginino)succinate + H+ + Diphosphate in the cytosol. Argininosuccinate synthase (EC 6.3.4.5), encoded by WP_084451219.1.
- N(omega)-(L-Arginino)succinate <=> L-Arginine + Fumarate in the cytosol. Argininosuccinate lyase (EC 4.3.2.1), encoded by WP_084451175.1 or WP_084451219.1.
- N2-Acetyl-L-ornithine + 2-Oxoglutarate <=> N-Acetyl-L-glutamate 5-semialdehyde + L-Glutamate in the cytosol. Acetylornithine transaminase (EC 2.6.1.11), encoded by WP_084451180.1.
- N-Acetyl-L-glutamate 5-semialdehyde + NADP+ + Phosphate <=> N-Acetyl-L-glutamyl 5-phosphate + H+ + NADPH in the cytosol. N-acetyl-g-glutamyl-phosphate reductase (EC 1.2.1.38), encoded by WP_084451185.1.
- N-Acetyl-L-glutamate 5-semialdehyde + H2O => Acetate + L-Glutamate 5-semialdehyde in the cytosol. N-acetylornithine deacetylase, encoded by WP_084452722.1.
- L-Glutamate 5-semialdehyde => 1-Pyrroline-5-carboxylate + H+ + H2O in the cytosol. L-glutamate 5-semialdehyde dehydratase (spontaneous), spontaneous (no gene).
- 1-Pyrroline-5-carboxylate + 2 H2O + NAD+ => L-Glutamate + H+ + NADH in the cytosol. 1-pyrroline-5-carboxylate dehydrogenase (EC 1.5.1.12), encoded by WP_084449432.1.
- Acetyl-CoA + L-Glutamate => N-Acetyl-L-glutamate + CoA + H+ in the cytosol. N-acetylglutamate synthase (EC 2.3.1.1), encoded by WP_084451184.1 or WP_084452470.1.
- N-Acetyl-L-glutamate + ATP => N-Acetyl-L-glutamyl 5-phosphate + ADP in the cytosol. Acetylglutamate kinase (EC 2.7.2.8), encoded by WP_084451182.1.
- ATP + L-Glutamate => ADP + L-Glutamate 5-phosphate in the cytosol. Glutamate 5-kinase (EC 2.7.2.11), encoded by WP_084449558.1.
- L-Glutamate 5-phosphate + H+ + NADPH => L-Glutamate 5-semialdehyde + NADP+ + Phosphate in the cytosol. Glutamate-5-semialdehyde dehydrogenase (EC 1.2.1.41), encoded by WP_084449561.1.
- L-Glutamate 5-phosphate + H+ + NADH => L-Glutamate 5-semialdehyde + NAD+ + Phosphate in the cytosol. Glutamate 5 semialdehyde dehydrogenase (EC 1.2.1.41), encoded by WP_084449561.1.
- 1-Pyrroline-5-carboxylate + 2 H+ + NADPH => NADP+ + L-Proline in the cytosol. Pyrroline-5-carboxylate reductase (EC 1.5.1.2), encoded by WP_084452456.1.
- FAD + L-Proline => 1-Pyrroline-5-carboxylate + FADH2 + H+ in the cytosol. Proline dehydrogenase (EC 1.5.99.8), encoded by WP_084449432.1 or WP_084452457.1.
- 1-Pyrroline-5-carboxylate + 2 H+ + NADH => NAD+ + L-Proline in the cytosol. Pyrroline-5-carboxylate reductase(nadh) (EC 1.5.99.8), encoded by WP_084452456.1.
- H2O + L-Prolinylglycine => Glycine + L-Proline in the cytosol. Aminopeptidase (pro-gly), encoded by WP_084450495.1.
- 2 ATP + L-Glutamine + H2O + Bicarbonate => 2 ADP + Carbamoyl phosphate + L-Glutamate + 2 H+ + Phosphate in the cytosol. Carbamoyl-phosphate synthase (glutamine-hydrolysing) (EC 6.3.5.5), encoded by WP_084451764.1 or WP_084451766.1.
- 2-Oxoglutarate + Putrescine => 4-Aminobutanal + L-Glutamate in the cytosol. Putrescine Transaminase (EC 2.6.1.82), encoded by WP_084449650.1.
- 4-Aminobutanal + H2O + NAD+ => 4-Aminobutanoate + 2 H+ + NADH in the cytosol. Aminobutyraldehyde dehydrogenase (EC 1.2.1.3), encoded by WP_084449492.1 or WP_084450969.1.
- 4-Aminobutanoate + 2-Oxoglutarate => L-Glutamate + Succinic semialdehyde in the cytosol. 4-aminobutyrate transaminase (EC 2.6.1.19), encoded by WP_084449650.1 or WP_084449698.1.
- H2O + NAD+ + Succinic semialdehyde => 2 H+ + NADH + Succinate in the cytosol. Succinate-semialdehyde dehydrogenase (NAD) (EC 1.2.1.24), encoded by WP_084449503.1.
- H2O + NADP+ + Succinic semialdehyde => 2 H+ + NADPH + Succinate in the cytosol. Succinate-semialdehyde dehydrogenase (NADP) (EC 1.2.1.79), encoded by WP_084449503.1 or WP_084450224.1.

Genes: WP_084449650.1, WP_084449698.1, WP_084449492.1, WP_084450969.1, WP_084451182.1, WP_084451184.1, WP_084452470.1, WP_084452722.1, WP_084451180.1, WP_084451185.1, WP_084450495.1, WP_084451175.1, WP_084451219.1, WP_084451764.1, WP_084451766.1, WP_084449561.1, WP_084449558.1, WP_084451178.1, WP_084449432.1, WP_084452456.1, WP_084452457.1, WP_084449503.1, WP_084450224.1